23S rRNA modification in Fretibacterium fastidiosum SGP1

Genome GCF_000210715.1 (Synergistota); 4 of 12 orthologous groups present.

- RlmH, 23S rRNA pseudoU1915 N3-methylase RlmH (COG1576; EC 2.1.1.177): SY1_RS10925 (WP_015557051.1, 153 aa)
  pseudouridine(1915) in 23S rRNA + S-adenosyl-L-methionine = N(3)-methylpseudouridine(1915) in 23S rRNA + S-adenosyl-L-homocysteine + H(+)
- RlmN, 23S rRNA A2503 and tRNA A37 adenine C2-methylase RlmN (COG0820; EC 2.1.1.192): SY1_RS05785 (WP_208873044.1, 359 aa)
  (1) adenosine(2503) in 23S rRNA + 2 reduced [2Fe-2S]-[ferredoxin] + 2 S-adenosyl-L-methionine = 2-methyladenosine(2503) in 23S rRNA + 5'-deoxyadenosine + L-methionine + 2 oxidized [2Fe-2S]-[ferredoxin] + S-adenosyl-L-homocysteine. (2) adenosine(37) in tRNA + 2 reduced [2Fe-2S]-[ferredoxin] + 2 S-adenosyl-L-methionine = 2-methyladenosine(37) in tRNA + 5'-deoxyadenosine + L-methionine + 2 oxidized [2Fe-2S]-[ferredoxin] + S-adenosyl-L-homocysteine
- RluA, 23S rRNA- or tRNA-specific pseudouridine synthase RluA (COG0564; EC 5.4.99.28;EC 5.4.99.29): SY1_RS00325 (WP_208873925.1, 295 aa), SY1_RS05200 (WP_208872945.1, 202 aa)
  uridine(32) in tRNA = pseudouridine(32) in tRNA; uridine(746) in 23S rRNA = pseudouridine(746) in 23S rRNA
- YhaM, 23S rRNA maturation 3'-5' exoribonuclease YhaM (COG3481): SY1_RS00320 (WP_015555797.1, 352 aa)
Not found in this genome: RlmE (COG0293), RlmF (COG3129), RlmJ (COG2961), RlmK (COG1092), RlmL (COG0116), RlmM (COG2933), RlhA (COG0826), MrnC (COG1939)
